One subsystem of EMBL GEMs Zimmermannella faecalis ATCC 13722 B187, a genome-scale metabolic model of Zimmermannella faecalis ATCC 13722 B187: 3 reactions and 2 genes.
The model file names no subsystems; reactions are grouped by the subsystem or pathway that their identifiers have in BiGG, VMH, KEGG or MetaCyc, so a group may be only a fragment of its pathway.

- Glyceraldehyde 3-phosphate + L-Glutamine + Alpha-D-Ribose 5-phosphate => L-Glutamate + H+ + 3 H2O + Phosphate + Pyridoxal 5'-phosphate in the cytosol. Pyridoxal-5-phosphate synthase, no gene assigned.
- N2-Acetyl-L-ornithine + L-Glutamate <=> N-Acetyl-L-glutamate + Ornithine in the cytosol. Ornithine transacetylase (EC 2.3.1.35), encoded by WP_019619044.1.
- L-Glutamate 5-semialdehyde + H2O + NAD+ => L-Glutamate + 2 H+ + NADH in the cytosol. PUTA3 (EC 1.2.1.88), encoded by WP_083919613.1.

Genes: WP_019619044.1, WP_083919613.1

Subsystem: Amino Acid Metabolism